MapMan bin: Vesicle trafficking > post-Golgi trafficking > vesicle tethering > TRAPP-II complex-specific components > component TRAPPC13
Species: Glycine max
Database: MapMan bin assignment (PLAZA 5.0)
Identifier: 22.3.4.6.4
Parent bin: Vesicle trafficking > post-Golgi trafficking > vesicle tethering > TRAPP-II complex-specific components

Genes assigned to this bin (2):
- LOC100775887 (trafficking protein particle complex subunit 13)
- LOC100787614 (trafficking protein particle complex subunit 13)
